Tryptophan metabolism - Bos indicus (zebu cattle)
KEGG pathway biu00380
Organism: Bos indicus (zebu cattle) (Eukaryotes > Animals > Mammals > Artiodactyla)
Genes are placed on KEGG's reference pathway by orthology. The organism may not use every step.
Class: Metabolism > Amino acid metabolism

Tryptophan metabolism, tryptophan => kynurenine => 2-aminomuconate (module M00038, complete in this genome)
1. L-Tryptophan => L-Formylkynurenine. L-Tryptophan + Oxygen <=> L-Formylkynurenine (R00678, EC 1.13.11.11, 1.13.11.52). Catalysed by tryptophan 2,3-dioxygenase: TDO2 (109571441); indoleamine 2,3-dioxygenase: IDO1 (109553529), IDO2 (109553543).
2. L-Formylkynurenine => L-Kynurenine. L-Formylkynurenine + H2O <=> Formate + L-Kynurenine (R01959, EC 3.5.1.9). Catalysed by arylformamidase: AFMID (109573962).
3. L-Kynurenine => 3-Hydroxy-L-kynurenine. L-Kynurenine + Oxygen + NADPH + H+ <=> 3-Hydroxy-L-kynurenine + NADP+ + H2O (R01960, EC 1.14.13.9). Catalysed by kynurenine 3-monooxygenase: KMO (109570484).
4. 3-Hydroxy-L-kynurenine => 3-Hydroxyanthranilate. 3-Hydroxy-L-kynurenine + H2O <=> 3-Hydroxyanthranilate + L-Alanine (R02668, EC 3.7.1.3). Catalysed by kynureninase: KYNU (109568064).
5. 3-Hydroxyanthranilate => 2-Amino-3-carboxymuconate semialdehyde. 3-Hydroxyanthranilate + Oxygen <=> 2-Amino-3-carboxymuconate semialdehyde (R02665, EC 1.13.11.6). Catalysed by 3-hydroxyanthranilate 3,4-dioxygenase: 109565533, HAAO (109566023).
6. 2-Amino-3-carboxymuconate semialdehyde => 2-Aminomuconate semialdehyde. 2-Amino-3-carboxymuconate semialdehyde <=> 2-Aminomuconate semialdehyde + CO2 (R04323, EC 4.1.1.45). Catalysed by aminocarboxymuconate-semialdehyde decarboxylase: ACMSD (109568371).
7. 2-Aminomuconate semialdehyde => 2-Aminomuconate. 2-Aminomuconate semialdehyde + NAD+ + H2O <=> 2-Aminomuconate + H+ + NADH (R03889, EC 1.2.1.32). Catalysed by aminomuconate-semialdehyde dehydrogenase: ALDH8A1 (109563968).

Melatonin biosynthesis, animals, tryptophan => serotonin => melatonin (module M00037, partly present)
1. L-Tryptophan => 5-Hydroxy-L-tryptophan. Tetrahydrobiopterin + L-Tryptophan + Oxygen <=> 5-Hydroxy-L-tryptophan + Dihydrobiopterin + H2O (R01814, EC 1.14.16.4). Catalysed by tryptophan 5-monooxygenase: TPH2 (109558652), TPH1 (109569943).
2. 5-Hydroxy-L-tryptophan => Serotonin. 5-Hydroxy-L-tryptophan <=> Serotonin + CO2 (R02701, EC 4.1.1.28). Catalysed by aromatic-L-amino-acid/L-tryptophan decarboxylase: DDC (109558177).
3. Serotonin => N-Acetylserotonin. Acetyl-CoA + Serotonin <=> CoA + N-Acetylserotonin (R02911, EC 2.3.1.87). Catalysed by arylalkylamine N-acetyltransferase: 109573499, 109573505.
4. N-Acetylserotonin => Melatonin. Reaction R03130. No gene is listed for this step.

Further reactions
L-Tryptophan => Tryptamine. L-Tryptophan <=> Tryptamine + CO2 (R00685, EC 4.1.1.105, 4.1.1.28). Catalysed by aromatic-L-amino-acid/L-tryptophan decarboxylase: DDC.
3-Hydroxyanthranilate => Cinnavalininate. 2 3-Hydroxyanthranilate + 4 Oxygen <=> Cinnavalininate + 2 Superoxide + 2 Hydrogen peroxide + 2 H+ (R02670, EC 1.11.1.6). Catalysed by catalase: CAT (109569586).
Indole-3-acetaldehyde => Indole-3-acetate. Indole-3-acetaldehyde + NAD+ + H2O <=> Indole-3-acetate + NADH + H+ (R02678, EC 1.2.1.3). Catalysed by aldehyde dehydrogenase (NAD+): ALDH1B1 (109563056), ALDH2 (109571183), ALDH3A2 (109573685); aldehyde dehydrogenase family 9 member A1: ALDH9A1 (109577815); aldehyde dehydrogenase family 7 member A1: ALDH7A1 (109561847).
L-Tryptophan => Indolepyruvate. L-Tryptophan + H2O + Oxygen <=> Indolepyruvate + Ammonia + Hydrogen peroxide (R00677, EC 1.4.3.2). Catalysed by L-amino-acid oxidase: 109556898, IL4I1 (109572132).
L-Formylkynurenine => Formylanthranilate. L-Formylkynurenine + H2O <=> Formylanthranilate + L-Alanine (R03936, EC 3.7.1.3). Catalysed by kynureninase: KYNU.
Formylanthranilate => Anthranilate. Formylanthranilate + H2O <=> Formate + Anthranilate (R00988, EC 3.5.1.9). Catalysed by arylformamidase: AFMID.
L-Kynurenine => Anthranilate. L-Kynurenine + H2O <=> Anthranilate + L-Alanine (R00987, EC 3.7.1.3). Catalysed by kynureninase: KYNU.
L-Kynurenine => 4-(2-Aminophenyl)-2,4-dioxobutanoate. L-Kynurenine + 2-Oxoglutarate <=> 4-(2-Aminophenyl)-2,4-dioxobutanoate + L-Glutamate (R01956, EC 2.6.1.7). Catalysed by kynurenine---oxoglutarate transaminase / cysteine-S-conjugate beta-lyase / glutamine---phenylpyruvate transaminase: KYAT3 (109556093), 109563538, KYAT1 (109566527); kynurenine/2-aminoadipate aminotransferase: AADAT (109562758), 109562760.
3-Hydroxy-L-kynurenine => 4-(2-Amino-3-hydroxyphenyl)-2,4-dioxobutanoate. 3-Hydroxy-L-kynurenine + 2-Oxoglutarate <=> 4-(2-Amino-3-hydroxyphenyl)-2,4-dioxobutanoate + L-Glutamate (R04171, EC 2.6.1.7). Catalysed by kynurenine---oxoglutarate transaminase / cysteine-S-conjugate beta-lyase / glutamine---phenylpyruvate transaminase: KYAT3, 109563538, KYAT1; kynurenine/2-aminoadipate aminotransferase: AADAT, 109562760.
3-Hydroxykynurenamine => 4,8-Dihydroxyquinoline. 3-Hydroxykynurenamine + Oxygen <=> 4,8-Dihydroxyquinoline + Ammonia + Hydrogen peroxide (R04907, EC 1.4.3.4). Catalysed by monoamine oxidase: MAOA (109555289), MAOB (109555337).
2-Oxoadipate => Glutaryl-CoA. 2-Oxoadipate + CoA + NAD+ <=> Glutaryl-CoA + CO2 + NADH + H+ (R01933, EC 1.2.1.-). Catalysed by dihydrolipoyl dehydrogenase: DLD (109557392); 2-oxoglutarate dehydrogenase E2 component (dihydrolipoamide succinyltransferase): DLST (109565355); 2-oxoadipate dehydrogenase E1 component: DHTKD1 (109567875).
Glutaryl-CoA => Crotonoyl-CoA. Glutaryl-CoA + Electron-transferring flavoprotein <=> Crotonoyl-CoA + Reduced electron-transferring flavoprotein + CO2 (R02488, EC 1.3.8.6). Catalysed by glutaryl-CoA dehydrogenase: GCDH (109561530).
Crotonoyl-CoA => (S)-3-Hydroxybutanoyl-CoA. (S)-3-Hydroxybutanoyl-CoA <=> Crotonoyl-CoA + H2O (R03026, EC 4.2.1.17). Catalysed by enoyl-CoA hydratase: ECHS1 (109553027); enoyl-CoA hydratase / 3-hydroxyacyl-CoA dehydrogenase / 3,2-trans-enoyl-CoA isomerase: EHHADH (109557289); enoyl-CoA hydratase / long-chain 3-hydroxyacyl-CoA dehydrogenase: HADHA (109566315).
(S)-3-Hydroxybutanoyl-CoA => Acetoacetyl-CoA. (S)-3-Hydroxybutanoyl-CoA + NAD+ <=> Acetoacetyl-CoA + NADH + H+ (R01975, EC 1.1.1.35). Catalysed by 3-hydroxyacyl-CoA dehydrogenase: HADH (109560267); enoyl-CoA hydratase / 3-hydroxyacyl-CoA dehydrogenase / 3,2-trans-enoyl-CoA isomerase: EHHADH.
Acetoacetyl-CoA => Acetyl-CoA. 2 Acetyl-CoA <=> CoA + Acetoacetyl-CoA (R00238, EC 2.3.1.9). Catalysed by acetyl-CoA C-acetyltransferase: ACAT2 (109568233), ACAT1 (109569710).
5-Hydroxy-L-tryptophan => 5-Hydroxy-N-formylkynurenine. 5-Hydroxy-L-tryptophan + Oxygen <=> 5-Hydroxy-N-formylkynurenine (R02702, EC 1.13.11.52). Catalysed by indoleamine 2,3-dioxygenase: IDO1, IDO2.
5-Hydroxy-N-formylkynurenine => 5-Hydroxykynurenine. 5-Hydroxy-N-formylkynurenine + H2O <=> 5-Hydroxykynurenine + Formate (R04911, EC 3.5.1.9). Catalysed by arylformamidase: AFMID.
5-Hydroxykynurenine => 5-Hydroxykynurenamine. 5-Hydroxykynurenamine + CO2 <=> 5-Hydroxykynurenine (R04909, EC 4.1.1.28). Catalysed by aromatic-L-amino-acid/L-tryptophan decarboxylase: DDC.
5-Hydroxykynurenamine => 4,6-Dihydroxyquinoline. 5-Hydroxykynurenamine + H2O + Oxygen <=> 4,6-Dihydroxyquinoline + Ammonia + Hydrogen peroxide + H2O (R04908, EC 1.4.3.4). Catalysed by monoamine oxidase: MAOA, MAOB.
Serotonin => 5-Hydroxyindoleacetaldehyde. Serotonin + H2O + Oxygen <=> 5-Hydroxyindoleacetaldehyde + Ammonia + Hydrogen peroxide (R02908, EC 1.4.3.4). Catalysed by monoamine oxidase: MAOA, MAOB.
5-Hydroxyindoleacetaldehyde => 5-Hydroxyindoleacetate. 5-Hydroxyindoleacetaldehyde + NAD+ + H2O <=> 5-Hydroxyindoleacetate + H+ + NADH (R04903, EC 1.2.1.3). Catalysed by aldehyde dehydrogenase (NAD+): ALDH1B1, ALDH2, ALDH3A2; aldehyde dehydrogenase family 9 member A1: ALDH9A1; aldehyde dehydrogenase family 7 member A1: ALDH7A1.
5-Hydroxyindoleacetaldehyde => 5-Hydroxyindoleacetate. 5-Hydroxyindoleacetaldehyde + Oxygen + H2O <=> 5-Hydroxyindoleacetate + Hydrogen peroxide (R04904, EC 1.2.3.1). Catalysed by aldehyde oxidase: AOX1 (109569300), 109569310, 109569328.
Serotonin => Formyl-5-hydroxykynurenamine. Serotonin + Oxygen <=> Formyl-5-hydroxykynurenamine (R02909, EC 1.13.11.52). Catalysed by indoleamine 2,3-dioxygenase: IDO1, IDO2.
Serotonin => N-Methylserotonin. S-Adenosyl-L-methionine + Serotonin <=> S-Adenosyl-L-homocysteine + N-Methylserotonin (R02910, EC 2.1.1.49). Catalysed by methyltransferase: INMT (109557473).
Melatonin => Formyl-N-acetyl-5-methoxykynurenamine. Melatonin + Oxygen <=> Formyl-N-acetyl-5-methoxykynurenamine (R03628, EC 1.13.11.52). Catalysed by indoleamine 2,3-dioxygenase: IDO1, IDO2.
Melatonin => 6-Hydroxymelatonin. Melatonin + [Reduced NADPH---hemoprotein reductase] + Oxygen <=> 6-Hydroxymelatonin + [Oxidized NADPH---hemoprotein reductase] + H2O (R03629, EC 1.14.14.1). Catalysed by cytochrome P450 family 1 subfamily A1: 109575587; cytochrome P450 family 1 subfamily A2: CYP1A2 (109575670); cytochrome P450 family 1 subfamily B1: CYP1B1 (109565990).
Tryptamine => Indole-3-acetaldehyde. Tryptamine + H2O + Oxygen <=> Indole-3-acetaldehyde + Ammonia + Hydrogen peroxide (R02173, EC 1.4.3.22, 1.4.3.4). Catalysed by monoamine oxidase: MAOA, MAOB; diamine oxidase: AOC1 (109557791).
Tryptamine => N-Methyltryptamine. S-Adenosyl-L-methionine + Tryptamine <=> S-Adenosyl-L-homocysteine + N-Methyltryptamine (R02174, EC 2.1.1.49). Catalysed by methyltransferase: INMT.

Modules complete in this genome
Tryptophan metabolism, tryptophan => kynurenine => 2-aminomuconate (M00038)
NAD biosynthesis, tryptophan => quinolinate => NAD (M00912)
